Organism: Babesia ovata. Proteins placed by automatic annotation (unreviewed entries).

Member: 2-methoxy-6-polyprenyl-1,4-benzoquinol methylase (EC 2.1.1.201). Genes: BOVATA_001190 (A0A2H6K6L2)
  a 2-methoxy-6-(all-trans-polyprenyl)benzene-1,4-diol + S-adenosyl-L-methionine = a 5-methoxy-2-methyl-3-(all-trans-polyprenyl)benzene-1,4-diol + S-adenosyl-L-homocysteine + H(+) [RHEA:28286]

Pathway: ubiquinone biosynthesis (cofactor biosynthesis) in Babesia ovata.
